Pathway: beta-Alanine metabolism - Gigantopelta aegis (peltospirid snail)
KEGG pathway gae00410
Organism: Gigantopelta aegis (peltospirid snail) (Eukaryotes > Animals > other Protostomes > Mollusks)
Genes are placed on KEGG's reference pathway by orthology. The organism may not use every step.
Class: Metabolism > Metabolism of other amino acids

Pyrimidine degradation, uracil => beta-alanine, thymine => 3-aminoisobutanoate (module M00046, complete in this genome):
(1) Uracil <=> 5,6-Dihydrouracil. 5,6-Dihydrouracil + NADP+ <=> Uracil + NADPH + H+ (R00978, EC 1.3.1.2). Catalysed by dihydropyrimidine dehydrogenase (NADP+): 121375609.
(2) 5,6-Dihydrouracil <=> 3-Ureidopropionate. 5,6-Dihydrouracil + H2O <=> 3-Ureidopropionate (R02269, EC 3.5.2.2). Catalysed by dihydropyrimidinase: 121381245.
(3) 3-Ureidopropionate <=> beta-Alanine. 3-Ureidopropionate + H2O <=> beta-Alanine + CO2 + Ammonia (R00905, EC 3.5.1.6). Catalysed by beta-ureidopropionase: 121367885.
(4) New starting compound: Thymine => (R)-5,6-Dihydrothymine. (R)-5,6-Dihydrothymine + NADP+ <=> Thymine + NADPH + H+ (R01415, EC 1.3.1.2). Catalysed by dihydropyrimidine dehydrogenase (NADP+): 121375609.
(5) (R)-5,6-Dihydrothymine => (R)-3-Ureidoisobutyrate. (R)-5,6-Dihydrothymine + H2O <=> (R)-3-Ureidoisobutyrate (R03055, EC 3.5.2.2). Catalysed by dihydropyrimidinase: 121381245.
(6) (R)-3-Ureidoisobutyrate => (R)-3-Amino-2-methylpropanoate. (R)-3-Ureidoisobutyrate + H2O <=> (R)-3-Amino-2-methylpropanoate + CO2 + Ammonia (R04666, EC 3.5.1.6). Catalysed by beta-ureidopropionase: 121367885.

Malonate semialdehyde pathway, propanoyl-CoA => acetyl-CoA (module M00013, partly present):
(1) Propanoyl-CoA <=> Propenoyl-CoA. Electron-transferring flavoprotein + Propanoyl-CoA <=> Reduced electron-transferring flavoprotein + Propenoyl-CoA (R04432, EC 1.3.8.1). Catalysed by butyryl-CoA dehydrogenase: 121368015. Alternatively: Propanoyl-CoA + Oxygen <=> Propenoyl-CoA + Hydrogen peroxide (R12356, EC 1.3.3.6). Catalysed by acyl-CoA oxidase: 121369361, 121377310, 121377990, 121392640.
(2) Propenoyl-CoA <=> 3-Hydroxypropionyl-CoA. 3-Hydroxypropionyl-CoA <=> Propenoyl-CoA + H2O (R03045, EC 4.2.1.17). Catalysed by enoyl-CoA hydratase: 121378856; enoyl-CoA hydratase / 3-hydroxyacyl-CoA dehydrogenase / 3,2-trans-enoyl-CoA isomerase: 121381196; enoyl-CoA hydratase / long-chain 3-hydroxyacyl-CoA dehydrogenase: 121374973.
(3) 3-Hydroxypropionyl-CoA <=> 3-Hydroxypropanoate. 3-Hydroxypropanoate + CoA <=> 3-Hydroxypropionyl-CoA + H2O (R03158, EC 3.1.2.4). Catalysed by 3-hydroxyisobutyryl-CoA hydrolase: 121391616.
(4) 3-Hydroxypropanoate <=> 3-Oxopropanoate. Reaction R01608. No gene is listed for this step.
(5) 3-Oxopropanoate => Acetyl-CoA. 3-Oxopropanoate + CoA + NAD+ <=> Acetyl-CoA + CO2 + NADH + H+ (R00705, EC 1.2.1.18, 1.2.1.27). Catalysed by malonate-semialdehyde dehydrogenase (acetylating) / methylmalonate-semialdehyde dehydrogenase: 121371679. Alternatively: 3-Oxopropanoate + CoA + NADP+ <=> Acetyl-CoA + CO2 + NADPH + H+ (R00706, EC 1.2.1.18). Catalysed by malonate-semialdehyde dehydrogenase (acetylating) / methylmalonate-semialdehyde dehydrogenase: 121371679.

Further reactions:
beta-Alanine <=> 3-Oxopropanoate. beta-Alanine + 2-Oxoglutarate <=> 3-Oxopropanoate + L-Glutamate (R00908, EC 2.6.1.19). Catalysed by 4-aminobutyrate aminotransferase / (S)-3-amino-2-methylpropionate transaminase: 121378370, 121378729.
Carnosine => beta-Alanine + L-Histidine. Carnosine + H2O <=> beta-Alanine + L-Histidine (R01166, EC 3.4.13.18). Catalysed by cytosolic nonspecific dipeptidase: 121382039.
L-Aspartate => beta-Alanine. L-Aspartate <=> beta-Alanine + CO2 (R00489, EC 4.1.1.11, 4.1.1.15). Catalysed by glutamate decarboxylase: 121385367; sulfinoalanine decarboxylase / aspartate 1-decarboxylase: 121367759, 121385004.
Malonyl-CoA => Acetyl-CoA. Malonyl-CoA <=> Acetyl-CoA + CO2 (R00233, EC 4.1.1.9). Catalysed by malonyl-CoA decarboxylase: 121371846.
Spermine => Spermidine + 3-Aminopropanal. Spermine + Oxygen + H2O <=> Spermidine + 3-Aminopropanal + Hydrogen peroxide (R09076, EC 1.5.3.16, 1.5.3.17). Catalysed by spermine oxidase: 121382529, 121383830, 121383831; polyamine oxidase: 121382946, 121384616; polyamine oxidase: 121377312.
3-Aminopropanal => beta-Alanine. 3-Aminopropanal + NAD+ + H2O <=> beta-Alanine + NADH + H+ (R00904, EC 1.2.1.3, 1.2.1.5). Catalysed by aldehyde dehydrogenase (NAD+): 121370656, 121384796, 121392171; aldehyde dehydrogenase (NAD(P)+): 121380507; aldehyde dehydrogenase family 9 member A1: 121381337; aldehyde dehydrogenase family 7 member A1: 121383301.
Spermidine => 1,3-Diaminopropane + 4-Aminobutyraldehyde. Spermidine + Oxygen + H2O <=> 1,3-Diaminopropane + 4-Aminobutyraldehyde + Hydrogen peroxide (R01914, EC 1.5.3.14). Catalysed by polyamine oxidase: 121382946, 121384616.
4-Aminobutyraldehyde => 4-Aminobutanoate. 4-Aminobutyraldehyde + NAD+ + H2O <=> 4-Aminobutanoate + NADH + H+ (R02549, EC 1.2.1.3). Catalysed by aldehyde dehydrogenase (NAD+): 121370656, 121384796, 121392171; aldehyde dehydrogenase family 9 member A1: 121381337; aldehyde dehydrogenase family 7 member A1: 121383301.
Spermidine => 3-Aminopropanal. Spermidine + Oxygen + H2O <=> Putrescine + 3-Aminopropanal + Hydrogen peroxide (R09077, EC 1.5.3.17). Catalysed by polyamine oxidase: 121377312.

Modules complete in this genome:
Pyrimidine degradation, uracil => beta-alanine, thymine => 3-aminoisobutanoate (M00046)
